Protein biosynthesis > organelle machinery > mitochondrial ribosome > large ribosomal subunit proteome > component mtRPL7/L12
Lupinus albus, MapMan bin assignment (PLAZA 5.0)

Identifier: 17.7.1.1.8
Parent bin: Protein biosynthesis > organelle machinery > mitochondrial ribosome > large ribosomal subunit proteome

Genes assigned to this bin (6):
Lalb_Chr25g0284381, Lalb_Chr18g0058261, Lalb_Chr09g0333401, Lalb_Chr01g0015551, Lalb_Chr16g0391001, Lalb_Chr18g0058311
